D-galactose degradation I (Leloir pathway)

Organism: Zea mays NC350
Source: MaizeGDB_E2P2_NC350 E2P2 pathway table (computationally predicted pathway/genome database)

Steps:
1. UDP-α-D-galactose <=> UDP-α-D-glucose (EC 5.1.3.2; UDPGLUCEPIM-RXN)
   enzyme: UDP-glucose 4-epimerase, encoded by Zm00036ab017490, Zm00036ab044030, Zm00036ab101060, Zm00036ab318340, Zm00036ab319530, Zm00036ab319560, Zm00036ab328990
   follows step 4
2. β-D-galactopyranose => α-D-galactopyranose (EC 5.1.3.3; ALDOSE1EPIM-RXN)
   enzyme: aldose 1-epimerase, encoded by Zm00036ab019010, Zm00036ab066250, Zm00036ab083340, Zm00036ab083350, Zm00036ab083360, Zm00036ab225230, Zm00036ab250840, Zm00036ab436700
3. α-D-galactopyranose + ATP => H+ + α-D-galactose 1-phosphate + ADP (EC 2.7.1.6; GALACTOKIN-RXN)
   enzyme: galactokinase, encoded by Zm00036ab065480
4. UDP-α-D-glucose + α-D-galactose 1-phosphate => UDP-α-D-galactose + α-D-glucopyranose 1-phosphate (EC 2.7.7.12; GALACTURIDYLYLTRANS-RXN)
   no enzyme is linked to this step in the database
   follows step 1
5. α-D-glucopyranose 1-phosphate <=> D-glucopyranose 6-phosphate (EC 5.4.2.2; PHOSPHOGLUCMUT-RXN)
   enzyme: phosphoglucomutase (alpha-D-glucose-1,6-bisphosphate-dependent), encoded by Zm00036ab056870, Zm00036ab164030, Zm00036ab221830, Zm00036ab283130, Zm00036ab283170, Zm00036ab315950, Zm00036ab318610

Genes (23): Zm00036ab017490, Zm00036ab044030, Zm00036ab101060, Zm00036ab318340, Zm00036ab319530, Zm00036ab319560, Zm00036ab328990, Zm00036ab019010, Zm00036ab066250, Zm00036ab083340, Zm00036ab083350, Zm00036ab083360, Zm00036ab225230, Zm00036ab250840, Zm00036ab436700, Zm00036ab065480, Zm00036ab056870, Zm00036ab164030, Zm00036ab221830, Zm00036ab283130, Zm00036ab283170, Zm00036ab315950, Zm00036ab318610

Identifier: PWY-6317
Synonyms: Leloir pathway
Pathway class: Galactose Degradation
Linked pathways: β-D-galactopyranose -> lactose degradation III; α-D-glucopyranose 1-phosphate -> glucose and glucose-1-phosphate degradation; D-glucopyranose 6-phosphate -> glycolysis I (from glucose 6-phosphate)
Evidence in the reference record: experimental

Summary (from the reference record of this pathway):
Summary from MetaCyc: The enzymes of the Leloir pathway (here named galactose degradation I (Leloir pathway)) catalyze the conversion of D-galactose to the more metabolically versatile D-glucopyranose 6-phosphate. This pathway is required since galactose itself cannot be used for glycolysis directly. In most organisms five enzymes are required to catalyze this conversion: a galactose-1-epimerase, a galactokinase, a galactose-1-phosphate uridylyltransferase, a UDP-glucose 4-epimerase, and a β-phosphoglucomutase. Galactose-1-epimerase participates by producing the galactokinase substrate α-D-galactose from its β-anomer [PMID 8647345]. The only product of this pathway is β-D-glucose 6-phosphate. The other product, UDP-α-D-glucose, is consumed by galactose-1-phosphate uridylyltransferase, forming a cycle. The cycle requires an initial amount of UDP-α-D-glucose, which is produced by EC 2.7.7.9, UTP—glucose-1-phosphate uridylyltransferase. The only difference between this pathway and the one described in D-galactose degradation V (Leloir pathway) is at the end of the pathway. Here α-D-glucose 1-phosphate first mutarotates spontaneously to form β-D-glucose 1-phosphate, which is converted to β-D-glucose 6-phosphate by EC 5.4.2.6, β-phosphoglucomutase. In D-galactose degradation V (Leloir pathway) α-D-glucose 1-phosphate is converted directly to D-glucopyranose 6-phosphate by the action of EC 5.4.2.2, phosphoglucomutase (α-D-glucose-1,6-bisphosphate-dependent) or EC 5.4.2.5, phosphoglucomutase (glucose-cofactor).
